Oxidative Phosphorylation in Methanosarcina thermophila TM-1
Subsystem of KBase model GCF_000969885.1, a genome-scale metabolic model of Methanosarcina thermophila TM-1. It holds 5 reactions and 5 genes.
The model file names no subsystems; reactions are grouped by the subsystem or pathway that their identifiers have in BiGG, VMH, KEGG or MetaCyc, so a group may be only a fragment of its pathway.

reaction | equation | compartment | EC | gene rule | PMID
hydrogenase (ubiquinone-8: 2 protons) | 2 H+ [cytosol] + H2 [cytosol] + Ubiquinone-8 [cytosol] -> 2 H+ [extracellular space] + Ubiquinol-8 [cytosol] | several | 1.18.99.1 | MSTHT_RS07680 | -
succinate dehyrdogenase | FADH2 + Ubiquinone-8 -> FAD + H+ + Ubiquinol-8 | cytosol | - | MSTHT_RS04550 and MSTHT_RS04555 | -
quinone reductase | NADH + H+ + 2-Demethylmenaquinone 8 -> NAD + 2-Demethylmenaquinol 8 | cytosol | 1.6.5.2, 1.6.5.3 | MSTHT_RS06820 | -
NADH dehydrogenase (menaquinone-8 & 0 protons) | NADH + H+ + Menaquinone 8 -> NAD + Menaquinol 8 | cytosol | 1.6.5.3 | MSTHT_RS06820 | -
cytochrome oxidase bd (menaquinol-8: 2 protons) | 0.5 O2 [cytosol] + 2 H+ [cytosol] + Menaquinol 8 [cytosol] -> H2O [cytosol] + 2 H+ [extracellular space] + Menaquinone 8 [cytosol] | several | - | MSTHT_RS07680 or cydB [MSTHT_RS07685] | -

Genes: MSTHT_RS07680, MSTHT_RS04550, MSTHT_RS04555, MSTHT_RS06820, cydB